Organism: Levilactobacillus acidifarinae DSM 19394 = JCM 15949. Proteins placed by automatic annotation (unreviewed entries).

Member: ribonucleoside-diphosphate reductase (EC 1.17.4.1). Genes: FD25_GL001958 (A0A0R1LKM5), FD25_GL001959 (A0A0R1LKX8)
  a 2'-deoxyribonucleoside 5'-diphosphate + [thioredoxin]-disulfide + H2O = a ribonucleoside 5'-diphosphate + [thioredoxin]-dithiol [RHEA:23252]

Pathway: DNA replication (genetic information processing) in Levilactobacillus acidifarinae DSM 19394 = JCM 15949.
